Hydrolases: acting on peptide bonds (peptidases) (EC 3.4) in the metabolic network seed_Seed243231_1 of Geobacter sulfurreducens (strain ATCC 51573 / DSM 12127 / PCA)

- RXN0-6974.c (rxn12635): glycyl-L-methionine + H2O <=> glycine + L-methionine [cytoplasm]. Genes: peg.2816 or peg.2008 or peg.302 or peg.330. EC 3.4.13.18
- RXN0-6976.c (rxn12639): L-alanine + L-glutamine <=> L-alanyl-L-glutamine + H2O [cytoplasm]. Genes: peg.2816 or peg.2008 or peg.302 or peg.330. EC 3.4.13.18
- RXN0-6977.c (rxn12641): L-alanine + glycine <=> L-alanylglycine + H2O [cytoplasm]. Genes: peg.2816 or peg.2008 or peg.302 or peg.330. EC 3.4.11.1, 3.4.11.2, 3.4.13.18, 3.4.13.19
- RXN0-6978.c (rxn12642): L-alanine + L-histidine <=> L-alanyl-L-histidine + H2O [cytoplasm]. Genes: peg.2816 or peg.2008 or peg.302 or peg.330. EC 3.4.13.18
- RXN0-6983.c (rxn12646): glycyl-L-glutamine + H2O <=> glycine + L-glutamine [cytoplasm]. Genes: peg.2816 or peg.2008 or peg.302 or peg.330. EC 3.4.13.18
- Gly-Cys aminopeptidase (rxn12844): glycine + L-cysteine <=> Gly-Cys + H2O [cytoplasm]. Genes: peg.2816 or peg.2008 or peg.302 or peg.330. EC 3.4.11.2
- Gly-Try aminopeptidase (rxn12847): L-tyrosine + glycine <=> Gly-Tyr + H2O [cytoplasm]. Genes: peg.2816 or peg.2008 or peg.302 or peg.330. EC 3.4.11.2
- Gly-Phe aminopeptidase (rxn12846): glycine + L-phenylalanine <=> Gly-Phe + H2O [cytoplasm]. Genes: peg.2816 or peg.2008 or peg.302 or peg.330. EC 3.4.11.2
- RXN0-6975.c (rxn12633): L-alanine + L-aspartate <=> L-alanyl-L-aspartate + H2O [cytoplasm]. Genes: peg.2816 or peg.2008 or peg.302 or peg.330. EC 3.4.13.18
- RXN0-6979.c (rxn12643): L-alanine + L-leucine <=> L-alanyl-L-leucine + H2O [cytoplasm]. Genes: peg.2816 or peg.2008 or peg.302 or peg.330. EC 3.4.13.18
- RXN0-6987.c (rxn12637): L-aspartate + glycine <=> glycyl-L-aspartate + H2O [cytoplasm]. Genes: peg.2816 or peg.2008 or peg.302 or peg.330. EC 3.4.13.18
- Gly-Leu aminopeptidase (rxn12845): L-leucine + glycine <=> glycyl-L-leucine + H2O [cytoplasm]. Genes: peg.2816 or peg.2008 or peg.302 or peg.330. EC 3.4.11.2
- L-cysteinylglycine dipeptidase (rxn00650): L-cysteinylglycine + H2O <=> glycine + L-cysteine [cytoplasm]. Genes: peg.2816 or peg.2008 or peg.302 or peg.330. EC 3.4.11.1, 3.4.11.2, 3.4.11.23, 3.4.13.18
